Pathway: Butanoate metabolism - Natranaerofaba carboxydovora
KEGG pathway ncd00650
Organism: Natranaerofaba carboxydovora (Prokaryotes > Bacteria > Clostridia > Natranaerofaba)
Projected from a reference pathway through KEGG orthologs, so not all of it need apply to this organism.
Class: Metabolism > Carbohydrate metabolism

[Reactions]
Acetyl-CoA <=> Acetoacetyl-CoA. 2 Acetyl-CoA <=> CoA + Acetoacetyl-CoA (R00238, EC 2.3.1.9). Catalysed by acetyl-CoA C-acetyltransferase: thlA_1 (ACONDI_00981), pcaF (ACONDI_01118), ACONDI_01164, ACONDI_01165, mmgA (ACONDI_02213), thlA_3 (ACONDI_02726).
(S)-3-Hydroxy-3-methylglutaryl-CoA => Acetoacetate + Acetyl-CoA. (S)-3-Hydroxy-3-methylglutaryl-CoA <=> Acetyl-CoA + Acetoacetate (R01360, EC 4.1.3.4). Catalysed by hydroxymethylglutaryl-CoA lyase: yngG (ACONDI_02291).
4-Aminobutanoate <=> Succinate semialdehyde. 4-Aminobutanoate + 2-Oxoglutarate <=> Succinate semialdehyde + L-Glutamate (R01648, EC 2.6.1.19). Catalysed by 4-aminobutyrate aminotransferase: dat_1 (ACONDI_00578).
Acetone <=> Propan-2-ol. Acetone + NADPH + H+ <=> Propan-2-ol + NADP+ (R01550, EC 1.1.1.80). Catalysed by isopropanol dehydrogenase (NADP+): adh (ACONDI_01845).
Pyruvate => (S)-2-Acetolactate. (S)-2-Acetolactate + CO2 <=> 2 Pyruvate (R00226, EC 2.2.1.6). Catalysed by acetolactate synthase I/II/III large subunit: ilvB (ACONDI_02820); acetolactate synthase I/III small subunit: ilvH (ACONDI_02821).
Pyruvate => Acetyl-CoA. 2 Reduced ferredoxin + Acetyl-CoA + CO2 + 2 H+ <=> 2 Oxidized ferredoxin + Pyruvate + CoA (R01196, EC 1.2.7.1, 1.2.7.11). Catalysed by pyruvate ferredoxin oxidoreductase alpha subunit: porA (ACONDI_02844); pyruvate ferredoxin oxidoreductase beta subunit: porB (ACONDI_02845); pyruvate ferredoxin oxidoreductase delta subunit: porD (ACONDI_02843); pyruvate ferredoxin oxidoreductase gamma subunit: porC_5 (ACONDI_02842); 2-oxoglutarate/2-oxoacid ferredoxin oxidoreductase subunit alpha: korA_1 (ACONDI_01039), korA_2 (ACONDI_01273), korA_3 (ACONDI_01503), korA_4 (ACONDI_02401), korA_5 (ACONDI_02846); 2-oxoglutarate/2-oxoacid ferredoxin oxidoreductase subunit beta: korB_1 (ACONDI_01040), korB_2 (ACONDI_01272), korB_3 (ACONDI_01502), korB_4 (ACONDI_02400), korB_5 (ACONDI_02847).
Butanoyl-CoA <=> Butanoylphosphate. Butanoyl-CoA + Orthophosphate <=> CoA + Butanoylphosphate (R01174, EC 2.3.1.19). Catalysed by phosphate butyryltransferase: pta_1 (ACONDI_00035), pta_2 (ACONDI_00036).
Butanoyl-CoA => Crotonoyl-CoA. Butanoyl-CoA + FAD <=> FADH2 + Crotonoyl-CoA (R01175, EC 1.3.8.1). Catalysed by butyryl-CoA dehydrogenase: acdA_1 (ACONDI_01020), acdA_3 (ACONDI_02211), mmgC (ACONDI_02212).
Butanoic acid <=> Butanoylphosphate. ATP + Butanoic acid <=> ADP + Butanoylphosphate (R01688, EC 2.7.2.7). Catalysed by butyrate kinase: buk2 (ACONDI_01504).
Crotonoyl-CoA <=> (S)-3-Hydroxybutanoyl-CoA. (S)-3-Hydroxybutanoyl-CoA <=> Crotonoyl-CoA + H2O (R03026, EC 4.2.1.150). Catalysed by short-chain-enoyl-CoA hydratase: crt_1 (ACONDI_00766), crt_2 (ACONDI_01931).
(S)-3-Hydroxybutanoyl-CoA <=> Acetoacetyl-CoA. (S)-3-Hydroxybutanoyl-CoA + NAD+ <=> Acetoacetyl-CoA + NADH + H+ (R01975, EC 1.1.1.35). Catalysed by 3-hydroxyacyl-CoA dehydrogenase: fadN (ACONDI_00829).
(S)-3-Hydroxybutanoyl-CoA <=> Acetoacetyl-CoA. (S)-3-Hydroxybutanoyl-CoA + NADP+ <=> Acetoacetyl-CoA + NADPH + H+ (R01976, EC 1.1.1.157). Catalysed by 3-hydroxybutyryl-CoA dehydrogenase: mmgB (ACONDI_00765).
(R)-3-Hydroxybutanoyl-CoA <=> Acetoacetyl-CoA. (R)-3-Hydroxybutanoyl-CoA + NADP+ <=> Acetoacetyl-CoA + NADPH + H+ (R01977, EC 1.1.1.36). Catalysed by acetoacetyl-CoA reductase: fabG_1 (ACONDI_00102), fabG_3 (ACONDI_01251), fabG_5 (ACONDI_01719).
(R)-3-Hydroxybutanoyl-CoA <=> Crotonoyl-CoA. (R)-3-Hydroxybutanoyl-CoA <=> Crotonoyl-CoA + H2O (R03027, EC 4.2.1.55). Catalysed by 3-hydroxybutyryl-CoA dehydratase: phaJ_1 (ACONDI_00105).
(R)-3-Hydroxybutanoyl-CoA <=> Poly-beta-hydroxybutyrate. n (R)-3-Hydroxybutanoyl-CoA <=> Poly-beta-hydroxybutyrate + n CoA (R04254, EC 2.3.1.304). Catalysed by poly[(R)-3-hydroxyalkanoate] polymerase subunit PhaC: phaC_1 (ACONDI_00101), phaC_4 (ACONDI_01714), phaC_5 (ACONDI_01718); poly[(R)-3-hydroxyalkanoate] polymerase subunit PhaE: phaE_1 (ACONDI_00100), phaE_2 (ACONDI_01717).
2-Hydroxyglutarate <=> 2-Hydroxyglutaryl-CoA. Acetyl-CoA + 2-Hydroxyglutarate <=> Acetate + 2-Hydroxyglutaryl-CoA (R04000, EC 2.8.3.12). Catalysed by glutaconate CoA-transferase, subunit A: gctA (ACONDI_01160), catI (ACONDI_01194); glutaconate CoA-transferase, subunit B: catJ_1 (ACONDI_01159), catJ_2 (ACONDI_01193).
Glutaconyl-1-CoA => Crotonoyl-CoA. Glutaconyl-1-CoA <=> Crotonoyl-CoA + CO2 (R03028, EC 1.3.8.6, 7.2.4.5). Catalysed by carboxybiotin decarboxylase: gcdB (ACONDI_01049).
Succinyl-CoA <=> Succinate. Succinyl-CoA + Acetate <=> Acetyl-CoA + Succinate (R10343, EC 2.8.3.18). Catalysed by succinyl-CoA:acetate CoA-transferase: cat1 (ACONDI_01917).
